MapMan bin: Photosynthesis > photorespiration > phosphoglycolate phosphatase
Species: Spirodela polyrhiza
Database: MapMan bin assignment (MapMan store resource 545)
Identifier: 1.3.1
Parent bin: Photosynthesis > photorespiration

Genes assigned to this bin (2):
- spipo13g0020200
- spipo25g0019300
